Ubiquinone biosynthesis in Jezberella montanilacus

Class: Cofactor biosynthesis. Proteins placed by automatic annotation (unreviewed entries).

Member: chorismate lyase (EC 4.1.3.40). Genes: ubiC (BCM14_0463, A0A2T0XJB0)
  chorismate = 4-hydroxybenzoate + pyruvate [RHEA:16505]
Member: 4-hydroxybenzoate polyprenyltransferase (EC 2.5.1.39). Genes: ubiA (BCM14_0423, A0A2T0XJ69)
  all-trans-octaprenyl diphosphate + 4-hydroxybenzoate = 4-hydroxy-3-(all-trans-octaprenyl)benzoate + diphosphate [RHEA:27782]
Member: 2-methoxy-6-polyprenyl-1,4-benzoquinol methylase (EC 2.1.1.201); demethylmenaquinone methyltransferase (EC 2.1.1.163). Genes: ubiE (BCM14_1809, A0A2T0XGQ4)
  a 2-methoxy-6-(all-trans-polyprenyl)benzene-1,4-diol + S-adenosyl-L-methionine = a 5-methoxy-2-methyl-3-(all-trans-polyprenyl)benzene-1,4-diol + S-adenosyl-L-homocysteine + H(+) [RHEA:28286]
  a 2-demethylmenaquinol + S-adenosyl-L-methionine = a menaquinol + S-adenosyl-L-homocysteine + H(+) [RHEA:42640]
Member: 4-hydroxy-3-polyprenylbenzoate decarboxylase (EC 4.1.1.98). Genes: ubiD (BCM14_0019, A0A2T0XRE7)
  a 4-hydroxy-3-(all-trans-polyprenyl)benzoate + H(+) = a 2-(all-trans-polyprenyl)phenol + CO2 [RHEA:41680]
Member: 3-demethylubiquinol 3-O-methyltransferase (EC 2.1.1.64); 2-polyprenyl-6-hydroxyphenol methylase (EC 2.1.1.222). Genes: ubiG (BCM14_0757, A0A2T0XK22)
  a 3-demethylubiquinol + S-adenosyl-L-methionine = a ubiquinol + S-adenosyl-L-homocysteine + H(+) [RHEA:44380]
  a 3-(all-trans-polyprenyl)benzene-1,2-diol + S-adenosyl-L-methionine = a 2-methoxy-6-(all-trans-polyprenyl)phenol + S-adenosyl-L-homocysteine + H(+) [RHEA:31411]
Member: 3-demethoxyubiquinol 3-hydroxylase (EC 1.14.99.60). Genes: coq7 (BCM14_1699, A0A2T0XGC5)
  a 5-methoxy-2-methyl-3-(all-trans-polyprenyl)benzene-1,4-diol + AH2 + O2 = a 3-demethylubiquinol + A + H2O [RHEA:50908]
Other members. Genes: BCM14_2894 (A0A2T0XBH7), BCM14_1806 (A0A2T0XGK3), ubiK (BCM14_0350, A0A2T0XIX1), BCM14_0081 (A0A2T0XRK7)
